Organism: Sneathia vaginalis SN35, genome GCF_000973085.1 (Fusobacteriota); 3 of 10 orthologous groups of one pathway present.

- MetC, Cystathionine gamma-synthase (COG0626; EC 2.5.1.48): VC03_RS00100 (WP_046329209.1, 367 aa)
  O-succinyl-L-homoserine + L-cysteine = L,L-cystathionine + succinate + H(+)
- MetE, Methionine synthase II (cobalamin-independent) (COG0620; EC 2.1.1.14): VC03_RS00165 (WP_046328120.1, 674 aa)
  5-methyltetrahydropteroyltri-L-glutamate + L-homocysteine = tetrahydropteroyltri-L-glutamate + L-methionine
- MetK, S-adenosylmethionine synthetase (COG0192; EC 2.5.1.6): VC03_RS04775 (WP_046328906.1, 384 aa)
  L-methionine + ATP + H2O = S-adenosyl-L-methionine + phosphate + diphosphate
Not found in this genome: ThrA (COG0460), MetA (COG1897), MET2 (COG2021), MET17 (COG2873), MetH1 (COG0646), MetH2 (COG1410), MetK2 (COG1812)

Pathway or system: Methionine biosynthesis.
